Vancomycin resistance - Escherichia marmotae
KEGG pathway ema01502
Organism: Escherichia marmotae (Prokaryotes > Bacteria > Enterobacteria > Escherichia)
Genes are placed on KEGG's reference pathway by orthology. The organism may not use every step.
Class: Human Diseases > Drug resistance: antimicrobial

Vancomycin (VCM) is a glycopeptide antibiotic agent that inhibits the synthesis of peptidolgycan in the production of bacterial cell walls. It is active in most Gram-positive bacteria and acts by binding to the D-Ala-D-Ala C-terminus of pentapeptide, thus blocking the addition of subunits to the peptidoglycan backbone. The resistance to VCM was first described among enterococci in the late 1980s in Europe. Subsequently, vancomycin-resistant enteococci (VRE) have been observed in many countries. The genes encoding resistance are carried on plasmids that can tranfer themselves from cell to cell and on tranponsons that can jump from plamids to the chromosome. Up to now, at least six resistance operon types are characterized, namely VanA, VanB, VanC, VanD, VanE and VanG. The VanA and VanB operons are detected on plasmids or in the chromosome, whereas the rest are found in the chromosome. In addition, Streptomyces, which is non-pathogenic, non-glycopeptide-producing actinomycete, also shows high-level resistance to VCM. In Streptomyces, novel genes (vanK and vanJ) are characterized with no counterparts found in the resistance clusters of pathogenic bacteria. The expression of vancomycin resistance pathway is induced by the VanS-VanR two component system, and D-Ala-D-Lac or D-Ala-D-Ser dipsipeptides are formed in place of D-Ala-D-Ala dipeptide. Thus, VCM cannot bind to pentadepsipeptide[D-Lac] or pentadepsipeptide[D-Ser]. The D-Ala-D-Lac variation shows high levels of resistance to VCM, especially in VanA type, wheras the D-Ala-D-Ser variation shows low levels of resistance. The modified pepidoglycan can interact with cross-linking enzymes (PBPs), thus cell wall is successfully formed.

[Genes]
- C1192_10755: D-alanine--D-alanine ligase [K01921; EC 6.3.2.4]
- ddl (C1192_12510): D-alanine--D-alanine ligase [K01921; EC 6.3.2.4]
- alr (C1192_02980): alanine racemase [K01775; EC 5.1.1.1]
- alr (C1192_18610): alanine racemase [K01775; EC 5.1.1.1]
- C1192_12540: UDP-N-acetylmuramoyl-tripeptide--D-alanyl-D-alanine ligase [K01929; EC 6.3.2.10]
- C1192_12535: phospho-N-acetylmuramoyl-pentapeptide-transferase [K01000; EC 2.7.8.13]
- murG (C1192_12520): undecaprenyldiphospho-muramoylpentapeptide beta-N-acetylglucosaminyltransferase [K02563; EC 2.4.1.227]
